L-methionine biosynthesis via de novo pathway in Jeotgalibaca ciconiae

Class: Amino-acid biosynthesis. Proteins placed by automatic annotation (unreviewed entries).

Sub-pathway: L-homoserine from L-aspartate
Step 1 of 3: aspartate kinase (EC 2.7.2.4). Genes: EJN90_00595 (A0A3Q9BIQ7)
  L-aspartate + ATP = 4-phospho-L-aspartate + ADP [RHEA:23776]
Step 2 of 3: aspartate-semialdehyde dehydrogenase (EC 1.2.1.11). Genes: asd (EJN90_11340, A0A3Q9BND0)
  L-aspartate 4-semialdehyde + phosphate + NADP(+) = 4-phospho-L-aspartate + NADPH + H(+) [RHEA:24284]
Step 3 of 3: homoserine dehydrogenase (EC 1.1.1.3). Genes: EJN90_10705 (A0A3Q9BLA6)
  L-homoserine + NADP(+) = L-aspartate 4-semialdehyde + NADPH + H(+) [RHEA:15761]

Sub-pathway: L-methionine from L-homocysteine (MetE route)
Step 1 of 1: 5-methyltetrahydropteroyltriglutamate--homocysteine S-methyltransferase (EC 2.1.1.14). Genes: metE (EJN90_09150, A0A3S9HBN9)
  5-methyltetrahydropteroyltri-L-glutamate + L-homocysteine = tetrahydropteroyltri-L-glutamate + L-methionine [RHEA:21196]

Sub-pathway: O-acetyl-L-homoserine from L-homoserine
Step 1 of 1: homoserine O-acetyltransferase (EC 2.3.1.31). Genes: metAA (EJN90_01705, A0A3S9H811)
  L-homoserine + acetyl-CoA = O-acetyl-L-homoserine + CoA [RHEA:13701]
